AGORA2 Actinomyces sp HPA0247, a genome-scale metabolic model of Actinomyces sp HPA0247: subsystems with one or two reactions

- L-arabinitol + NADP+ <-> L-arabinose + H+ + NADPH in the cytosol. L-arabinitol:NADP oxidoreductase (EC 1.1.1.21), encoded by HMPREF1478_RS02265 or HMPREF1478_RS07590 or HMPREF1478_RS02175.
- ATP + L-xylulose <-> ADP + H+ + L-Xylulose 1-phosphate in the cytosol. Rhamnulokinase (EC 2.7.1.5), encoded by HMPREF1478_RS07840.
Subsystem: Pentose and glucuronate interconversions

- crotonoyl-CoA(4-) + H+ + NADH <-> Butanoyl-CoA + NAD+ in the cytosol. acyl-CoA dehydrogenase (butanoyl-CoA) (EC 1.3.8.1), encoded by HMPREF1478_RS02725.
- (R)-Acetoin + CoA + NAD+ <-> Acetaldehyde + Acetyl-CoA + H+ + NADH in the cytosol. acetoin dehydrogenase complex (EC 2.3.1.190), encoded by HMPREF1478_RS07810 and HMPREF1478_RS07810 and unknown genes.
Subsystem: Butanoate metabolism

- L-cysteinylglycine + H2O -> L-cysteine + Glycine in the cytosol. Alanyl Aminopeptidase (Cys-Gly) (EC 3.4.11.1, 3.4.11.2, 3.4.11.23, 3.4.13.-, 3.4.13.18), encoded by (HMPREF1478_RS05205 or HMPREF1478_RS01470) or HMPREF1478_RS05430 or (HMPREF1478_RS09425 or HMPREF1478_RS08580).
- L-cysteinylglycine + L-glutamate -> Reduced glutathione + H2O in the cytosol. Gamma-glutamyltransferase (EC 2.3.2.2), no gene assigned.
Subsystem: Glutathione metabolism

- L-aspartate + H+ -> beta-alanine + CO2 in the cytosol. Aspartate 1-Decarboxylase (EC 4.1.1.11, 4.1.1.15), encoded by HMPREF1478_RS01945.
Subsystem: Beta-alanine metabolism

- Holocarboxylase (biotin covalent bound to Lys residue of apoC) + ATP + Bicarbonate -> ADP + Carboxybiotin-carboxyl-carrier protein + H+ + phosphate in the cytosol. biotin-carboxyl-carrier-protein:carbon-dioxide ligase (ADP-forming), encoded by HMPREF1478_RS05630 and unknown genes and HMPREF1478_RS05630.
Subsystem: Biotin metabolism

- 2-Carboxy-2,5-dihydro-5-oxofuran-2-acetate + H+ -> 5-Oxo-4,5-dihydrofuran-2-acetate + CO2 in the cytosol. 4-carboxymuconolactone decarboxylase (EC 4.1.1.44), encoded by HMPREF1478_RS10260.
- 5-Oxo-4,5-dihydrofuran-2-acetate + H2O -> 3-Oxoadipate + H+ in the cytosol. 3-oxoadipate enol-lactone hydrolase (EC 3.1.1.24), encoded by HMPREF1478_RS07630.
Subsystem: Benzoate degradation

- Gemcitabine + H2O + H+ -> 2,2-Difluorodeoxyuridine + Ammonium in the cytosol. Cytidine Deaminase (Gemcitabine), encoded by 1203556.3.232.peg.
- H2O + Lactulose -> D-Fructose + D-Galactose in the extracellular space. B-Galactosidase (Lactulose), Extracellular, encoded by 1203556.3.1249_8.peg.
Subsystem: Drug metabolism

- dTTP + D-Glucose 1-phosphate + H+ -> dTDP-glucose(2-) + Diphosphate in the cytosol. Glucose-1-Phosphate Thymidylyltransferase (EC 2.7.7.24), encoded by HMPREF1478_RS00490.
- dTDP-glucose(2-) -> dTDP-4-dehydro-6-deoxy-alpha-D-glucose(2-) + H2O in the cytosol. DTDPglucose 4, 6-Dehydratase (EC 4.2.1.46), encoded by HMPREF1478_RS07060.
Subsystem: Nucleotide sugar metabolism

- H2O + Lactulose -> D-Fructose + D-Galactose in the cytosol. B-galactosidase (Lactulose), encoded by 1203556.3.269_12.peg or 1203556.3.868_12.peg.
Subsystem: Heparan sulfate degradation

- L-Glutamyl-tRNA(Glu) + H+ + NADPH -> L-Glutamate 1-semialdehyde + NADP+ + tRNA (Glu) in the cytosol. glutamyl-tRNA reductase (EC 1.2.1.70), encoded by HMPREF1478_RS03465.
- ATP + L-glutamate + tRNA (Glu) -> AMP + L-Glutamyl-tRNA(Glu) + Diphosphate in the cytosol. Glutamyl-tRNA synthetase (EC 6.1.1.17), encoded by HMPREF1478_RS06345.
Subsystem: tRNA Charging

- GTP + H2O -> 7,8-dihydroneopterin 3-triphosphate(4-) + Formate + H+ in the cytosol. GTP Cyclohydrolase I (EC 3.5.4.16), encoded by HMPREF1478_RS04755.
Subsystem: Tetrahydrobiopterin metabolism

- 2-Oxoglutarate + L-Histidinol phosphate <-> L-glutamate + 3-(Imidazol-4-yl)-2-oxopropyl phosphate in the cytosol. Histidinol-phosphate aminotransferase (EC 2.6.1.9), encoded by unknown gene and HMPREF1478_RS02875.
- 1-(5-Phosphoribosyl)-5-[(5-phosphoribosylamino)methylideneamino]imidazole-4-carboxamide <-> 5-[(5-phospho-1-deoxyribulos-1-ylamino)methylideneamino]-1-(5-phosphoribosyl)imidazole-4-carboxamide in the cytosol. 1-(5-phosphoribosyl)-5-[(5-phosphoribosylamino)methylideneamino)imidazole-4-carboxamide isomerase (EC 5.3.1.16), encoded by HMPREF1478_RS09635.
Subsystem: Histidine metabolism

- Isopentenyl diphosphate <-> Dimethylallyl diphosphate in the cytosol. Isopentenyl-Diphosphate D-Isomerase (EC 5.3.3.2), encoded by HMPREF1478_RS03945.
Subsystem: Squalene and cholesterol synthesis

- 2-phosphonatoglycolate(3-) + H2O -> glycolate + phosphate in the cytosol. Phosphoglycolate Phosphatase (EC 3.1.3.18), encoded by HMPREF1478_RS08310.
Subsystem: Glyoxylate and dicarboxylate metabolism

- H2O + Diphosphate -> H+ + 2 phosphate in the cytosol. Inorganic Diphosphatase (EC 3.6.1.1), encoded by HMPREF1478_RS04725.
Subsystem: Oxidative phosphorylation

- ATP + Lipoate <-> lipoyl-AMP(1-) + Diphosphate in the cytosol. RE1944 (EC 2.3.1.65), encoded by HMPREF1478_RS06410.
Subsystem: Lipoate metabolism

- 2 H+ + 2 superoxide -> Hydrogen peroxide + O2 in the cytosol. Superoxide Dismutase (EC 1.15.1.1), encoded by HMPREF1478_RS04345.
- Hydrogen peroxide + Reduced thioredoxin -> 2 H2O + Oxidized thioredoxin in the cytosol. hydrogen peroxide reductase (thioredoxin) (EC 1.11.1.7), encoded by HMPREF1478_RS02585.
Subsystem: ROS detoxification

- H2O + Sucrose -> D-Fructose + D-glucose in the cytosol. sucrose hydrolyzing enzyme (EC 3.2.1.26), encoded by HMPREF1478_RS05055.
Subsystem: Plant polysaccharide degradation

- dTDP-4-dehydro-6-deoxy-L-mannose(2-) + H+ + NADPH <-> dTDP-L-rhamnose + NADP+ in the cytosol. dTDP-4-dehydrorhamnose reductase, reversible (EC 1.1.1.133), encoded by HMPREF1478_RS00495.
Subsystem: Lipopolysaccharide biosynthesis

- H2O + Peptide-L-methionine + Oxidized thioredoxin <-> Peptide-L-methionine (R)-S-oxide + Reduced thioredoxin in the cytosol. Peptide-methionine thioredoxin-disulfide S-oxidoreductase, encoded by HMPREF1478_RS02435.
Subsystem: Others

- H+ + NADPH + Oxidized thioredoxin <-> NADP+ + Reduced thioredoxin in the cytosol. Thioredoxin reductase (EC 1.8.1.9), encoded by HMPREF1478_RS03395.
Subsystem: Sulfur metabolism

- ATP + D-glycerate -> 3-Phospho-D-glycerate + ADP + H+ in the cytosol. ATP:(R)-Glycerate 3-Phosphotransferase Ec:2.7.1.31, encoded by HMPREF1478_RS05510.
Subsystem: Unassigned